# Col9a1
Organism: Mus musculus (translated from human by orthology)
Evidence: text mining, prediction, high-throughput screens or automatic expansion of pathway diagrams; not curated as such by hand
Identifier: G3X995

Text-mined or predicted regulation:
Transcription factors without a cited paper, each regulates transcription of Col9a1: Ctcf, Egr1, Fos, Foxa1, Hnf4a, Mitf [PAZAR, DoRothEA confidence D]; Max [ENCODE-proximal]